Organism: Duganella fentianensis. Proteins placed by automatic annotation (unreviewed entries).

Sub-pathway: N(2)-acetyl-L-ornithine from L-glutamate
Step 1 of 4: amino-acid N-acetyltransferase (EC 2.3.1.1). Genes: argA (GTP23_04345, A0A845HTE9)
  L-glutamate + acetyl-CoA = N-acetyl-L-glutamate + CoA + H(+) [RHEA:24292]
Step 1 of 4: amino-acid N-acetyltransferase (EC 2.3.1.1); glutamate N-acetyltransferase (EC 2.3.1.35). Genes: argJ (GTP23_18240, A0A845I5P3)
  L-glutamate + acetyl-CoA = N-acetyl-L-glutamate + CoA + H(+) [RHEA:24292]
  N(2)-acetyl-L-ornithine + L-glutamate = N-acetyl-L-glutamate + L-ornithine [RHEA:15349]
Step 2 of 4: acetylglutamate kinase (EC 2.7.2.8). Genes: argB (GTP23_14670, A0A845HZH8)
  N-acetyl-L-glutamate + ATP = N-acetyl-L-glutamyl 5-phosphate + ADP [RHEA:14629]
Step 3 of 4: N-acetyl-gamma-glutamyl-phosphate reductase (EC 1.2.1.38). Genes: argC (GTP23_17520, A0A845HZP9)
  N-acetyl-L-glutamate 5-semialdehyde + phosphate + NADP(+) = N-acetyl-L-glutamyl 5-phosphate + NADPH + H(+) [RHEA:21588]
Step 4 of 4: acetylornithine transaminase (EC 2.6.1.11). Genes: astC (GTP23_00185, A0A845HRI9)
  N(2)-acetyl-L-ornithine + 2-oxoglutarate = N-acetyl-L-glutamate 5-semialdehyde + L-glutamate [RHEA:18049]

Sub-pathway: carbamoyl phosphate from bicarbonate
Step 1 of 1: carbamoyl-phosphate synthase (glutamine-hydrolyzing) (EC 6.3.5.5). Genes: carA (GTP23_06235, A0A845HYQ3)
  hydrogencarbonate + L-glutamine + 2 ATP + H2O = carbamoyl phosphate + L-glutamate + 2 ADP + phosphate + 2 H(+) [RHEA:18633]
  L-glutamine + H2O = L-glutamate + NH4(+) [RHEA:15889]
Step 1 of 1: carbamoyl-phosphate synthase (glutamine-hydrolyzing) (EC 6.3.5.5); carbamoyl-phosphate synthase (ammonia) (EC 6.3.4.16). Genes: carB (GTP23_06240, A0A845I0Q1)
  hydrogencarbonate + L-glutamine + 2 ATP + H2O = carbamoyl phosphate + L-glutamate + 2 ADP + phosphate + 2 H(+) [RHEA:18633]
  hydrogencarbonate + NH4(+) + 2 ATP = carbamoyl phosphate + 2 ADP + phosphate + 2 H(+) [RHEA:18029]

Sub-pathway: L-arginine from L-ornithine and carbamoyl phosphate
Step 1 of 3: ornithine carbamoyltransferase (EC 2.1.3.3). Genes: argF (GTP23_07830, A0A845HYW9)
  carbamoyl phosphate + L-ornithine = L-citrulline + phosphate + H(+) [RHEA:19513]
Step 2 of 3: argininosuccinate synthase (EC 6.3.4.5). Genes: argG (GTP23_07825, A0A845I1K4)
  L-citrulline + L-aspartate + ATP = 2-(N(omega)-L-arginino)succinate + AMP + diphosphate + H(+) [RHEA:10932]
Step 3 of 3: argininosuccinate lyase (EC 4.3.2.1). Genes: argH (GTP23_01695, A0A845HS07)
  2-(N(omega)-L-arginino)succinate = fumarate + L-arginine [RHEA:24020]

Pathway: L-arginine biosynthesis (amino-acid biosynthesis) in Duganella fentianensis.
